Glycerol degradation via glycerol kinase pathway in Callipepla squamata

Class: Polyol metabolism. Proteins placed by automatic annotation (unreviewed entries).

Other members. Genes: ASZ78_001054 (A0A226N8I5), ASZ78_000218 (A0A226NCP8)
